Nicotine addiction - Microtus oregoni (creeping vole)
KEGG pathway morg05033
Organism: Microtus oregoni (creeping vole) (Eukaryotes > Animals > Mammals > Rodents)
Genes are placed on KEGG's reference pathway by orthology. The organism may not use every step.
Class: Human Diseases > Substance dependence

## Interactions and regulation (reference wiring, genes placed by orthology)
* Acetylcholine activates Chrna6.
* Nicotine binds Chrna6.
* 4-Aminobutanoate activates Gabra3 group (Gabra3, Gabra5, Gabra4, Gabra2, Gabra1, Gabra6, Gabrb3, Gabrb1, Gabrb2, Gabrg3, Gabrg1, Gabrg2, Gabrp, 121440443 [GABRA], 121440235 [GABRE], 121440466 [GABRE], 121458405 [GABRR]).
* Acetylcholine activates Chrna4/Chrnb2.
* Nicotine binds Chrna4/Chrnb2.
* Acetylcholine activates Chrna7.
* Nicotine activates Chrna7.
* L-Glutamate activates Grin1 group (Grin1, Grin2a, Grin2b, Grin2c, Grin2d, Grin3a, Grin3b) and Gria1 group (Gria1, Gria2, Gria3, Gria4).

## Genes
* Cacna1a (121455716): voltage-dependent P/Q-type calcium channel subunit alpha-1A [K04344]
* Chrna4 (121440824): nicotinic acetylcholine receptor alpha-4 [K04806]
* Chrna6 (121462309): nicotinic acetylcholine receptor alpha-6 [K04808]
* Chrna7 (121452420): nicotinic acetylcholine receptor alpha-7 [K04809]
* Chrnb2 (121451113): nicotinic acetylcholine receptor beta-2 [K04813]
* Cacna1b (121462813): voltage-dependent N-type calcium channel subunit alpha-1B isoform X1 [K04849]
* Gabra3 (121440242): gamma-aminobutyric acid receptor subunit alpha [K05175]
* 121440443: gamma-aminobutyric acid receptor subunit alpha [K05175]
* Gabra5 (121450531): gamma-aminobutyric acid receptor subunit alpha [K05175]
* Gabra4 (121460724): gamma-aminobutyric acid receptor subunit alpha [K05175]
* Gabra2 (121460835): gamma-aminobutyric acid receptor subunit alpha [K05175]
* Gabra1 (121463719): gamma-aminobutyric acid receptor subunit alpha [K05175]
* Gabra6 (121463907): gamma-aminobutyric acid receptor subunit alpha [K05175]
* Gabrb3 (121446877): gamma-aminobutyric acid receptor subunit beta [K05181]
* Gabrb1 (121460692): gamma-aminobutyric acid receptor subunit beta [K05181]
* Gabrb2 (121463664): gamma-aminobutyric acid receptor subunit beta [K05181]
* 121440235: gamma-aminobutyric acid receptor subunit epsilon-like [K05185]
* 121440466: LOW QUALITY PROTEIN: gamma-aminobutyric acid receptor subunit epsilon-like [K05185]
* Gabrg3 (121446436): gamma-aminobutyric acid receptor subunit gamma [K05186]
* Gabrg1 (121460779): gamma-aminobutyric acid receptor subunit gamma [K05186]
* Gabrg2 (121463752): gamma-aminobutyric acid receptor subunit gamma [K05186]
* Gabrp (121464026): gamma-aminobutyric acid receptor subunit pi [K05189]
* 121458405: gamma-aminobutyric acid receptor subunit rho-1 [K05190]
* Gria1 (121456665): glutamate receptor 1 isoform X1 [K05197]
* Gria2 (121452885): glutamate receptor 2 isoform X1 [K05198]
* Gria3 (121439510): glutamate receptor 3 isoform X1 [K05199]
* Gria4 (121451688): glutamate receptor 4 isoform X1 [K05200]
* Grin1 (121462706): glutamate receptor ionotropic, NMDA 1 isoform X1 [K05208]
* Grin2a (121463917): glutamate receptor ionotropic, NMDA 2A [K05209]
* Grin2b (121433987): glutamate receptor ionotropic, NMDA 2B [K05210]
* Grin2c (121436304): glutamate receptor ionotropic, NMDA 2C [K05211]
* Grin2d (121451796): glutamate receptor ionotropic, NMDA 2D [K05212]
* Grin3a (121451752): glutamate receptor ionotropic, NMDA 3A [K05213]
* Grin3b (121459511): glutamate receptor ionotropic, NMDA 3B [K05214]
* Slc17a7 (121447312): MFS transporter, ACS family, solute carrier family 17 (sodium-dependent inorganic phosphate cotransporter), member 6/7/8 [K12302]
* Slc17a6 (121451483): MFS transporter, ACS family, solute carrier family 17 (sodium-dependent inorganic phosphate cotransporter), member 6/7/8 [K12302]
* Slc17a8 (121461058): MFS transporter, ACS family, solute carrier family 17 (sodium-dependent inorganic phosphate cotransporter), member 6/7/8 [K12302]
* Slc32a1 (121459977): solute carrier family 32 (vesicular inhibitory amino acid transporter) [K15015]
